ecHumanGEM_batch (ecModels, model): Starch and sucrose metabolism
Organism: Homo sapiens
133 reactions and 31 genes.

1. (No1)
   H2O + 2 NAD+ + UDP-glucose + 0.00012626 prot_O60701 -> 3 H+ + 2 NADH + UDP-glucuronate  (cytosol)
   Genes: UGDH

2. (arm)
   H2O + trehalose -> pmet_HMR_4837  (extracellular)
   Genes: TREH or PGGHG

3. (No1)
   pmet_HMR_4837 [extracellular] + 6.2704e-07 prot_O43280 [cytosol] -> 2 glucose [extracellular]
   Genes: TREH

4. (No2)
   pmet_HMR_4837 [extracellular] + 6.2704e-07 prot_Q32M88 [cytosol] -> 2 glucose [extracellular]
   Genes: PGGHG

5. (arm)
   UDP-glucose -> pmet_HMR_9727  (cytosol)
   Genes: GYS1 or GYS2 or PPP1R3C or PPP1R3B

6. (No1)
   3.858e-06 prot_P13807 + pmet_HMR_9727 -> H+ + UDP + glycogen  (cytosol)
   Genes: GYS1

7. (No2)
   3.858e-06 prot_P54840 + pmet_HMR_9727 -> H+ + UDP + glycogen  (cytosol)
   Genes: GYS2

8. (No3)
   pmet_HMR_9727 + 3.858e-06 prot_Q9UQK1 -> H+ + UDP + glycogen  (cytosol)
   Genes: PPP1R3C

9. (No4)
   pmet_HMR_9727 + 3.858e-06 prot_Q86XI6 -> H+ + UDP + glycogen  (cytosol)
   Genes: PPP1R3B

10. (arm)
   H2O + maltodecaose -> pmet_HMR_8568  (cytosol)
   Genes: LYZL1 or AMY1B or AMY1C or AMY1A or AMY2B or AMY2A

11. (No1)
   pmet_HMR_8568 + 0.018519 prot_Q6UWQ5 -> fructose + maltononaose  (cytosol)
   Genes: LYZL1

12. (arm)
   2 H2O + maltononaose -> pmet_HMR_8570  (cytosol)
   Genes: LYZL1 or AMY1B or AMY1C or AMY1A or AMY2B or AMY2A

13. (No1)
   0.018519 prot_Q6UWQ5 + pmet_HMR_8570 -> 2 fructose + maltoheptaose  (cytosol)
   Genes: LYZL1

14. (arm)
   H2O + maltoheptaose -> pmet_HMR_8572  (cytosol)
   Genes: LYZL1 or AMY1B or AMY1C or AMY1A or AMY2B or AMY2A

15. (No1)
   0.018519 prot_Q6UWQ5 + pmet_HMR_8572 -> fructose + maltohexaose  (cytosol)
   Genes: LYZL1

16. (arm)
   H2O + maltohexaose -> pmet_HMR_8574  (cytosol)
   Genes: LYZL1 or AMY1B or AMY1C or AMY1A or AMY2B or AMY2A

17. (No1)
   0.018519 prot_Q6UWQ5 + pmet_HMR_8574 -> fructose + maltopentaose  (cytosol)
   Genes: LYZL1

18. (arm)
   H2O + maltopentaose -> pmet_HMR_8576  (cytosol)
   Genes: LYZL1 or AMY1B or AMY1C or AMY1A or AMY2B or AMY2A

19. (No1)
   0.018519 prot_Q6UWQ5 + pmet_HMR_8576 -> fructose + maltotetraose  (cytosol)
   Genes: LYZL1

20. (arm)
   H2O + maltotetraose -> pmet_HMR_8578  (cytosol)
   Genes: LYZL1 or AMY1B or AMY1C or AMY1A or AMY2B or AMY2A

21. (No1)
   0.018519 prot_Q6UWQ5 + pmet_HMR_8578 -> fructose + maltotriose  (cytosol)
   Genes: LYZL1

22. (arm)
   H2O + maltotriose -> pmet_HMR_8591  (cytosol)
   Genes: GANC or MGAM

23. (No1)
   6.2704e-07 prot_Q8TET4 + pmet_HMR_8591 -> glucose + maltose  (cytosol)
   Genes: GANC

24. (arm)
   H2O + maltose -> pmet_HMR_8582  (cytosol)
   Genes: LYZL1 or AMY1B or AMY1C or AMY1A or AMY2B or AMY2A

25. (No1)
   0.018519 prot_Q6UWQ5 + pmet_HMR_8582 -> 2 fructose  (cytosol)
   Genes: LYZL1

26. (No2)
   6.2704e-07 prot_P04745 + pmet_HMR_8582 -> 2 fructose  (cytosol)
   Genes: AMY1B

27. (No3)
   6.2704e-07 prot_P19961 + pmet_HMR_8582 -> 2 fructose  (cytosol)
   Genes: AMY1C

28. (No4)
   6.2704e-07 prot_P04746 + pmet_HMR_8582 -> 2 fructose  (cytosol)
   Genes: AMY1A

29. (arm)
   H2O + maltose -> pmet_HMR_8587  (cytosol)
   Genes: GANC or MGAM

30. (No1)
   2.0276e-06 prot_Q8TET4 + pmet_HMR_8587 -> 2 glucose  (cytosol)
   Genes: GANC

31. (No2)
   2.0276e-06 prot_O43451 + pmet_HMR_8587 -> 2 glucose  (cytosol)
   Genes: MGAM

32. (No2)
   6.2704e-07 prot_O43451 + pmet_HMR_8591 -> glucose + maltose  (cytosol)
   Genes: MGAM

33. (arm)
   H2O + maltotriose -> pmet_HMR_8580  (cytosol)
   Genes: LYZL1 or AMY1B or AMY1C or AMY1A or AMY2B or AMY2A

34. (No1)
   0.018519 prot_Q6UWQ5 + pmet_HMR_8580 -> fructose + maltose  (cytosol)
   Genes: LYZL1

35. (No2)
   6.2704e-07 prot_P04745 + pmet_HMR_8580 -> fructose + maltose  (cytosol)
   Genes: AMY1B

36. (No3)
   6.2704e-07 prot_P19961 + pmet_HMR_8580 -> fructose + maltose  (cytosol)
   Genes: AMY1C

37. (No4)
   6.2704e-07 prot_P04746 + pmet_HMR_8580 -> fructose + maltose  (cytosol)
   Genes: AMY1A

38. (No2)
   6.2704e-07 prot_P04745 + pmet_HMR_8578 -> fructose + maltotriose  (cytosol)
   Genes: AMY1B

39. (No3)
   6.2704e-07 prot_P19961 + pmet_HMR_8578 -> fructose + maltotriose  (cytosol)
   Genes: AMY1C

40. (No4)
   6.2704e-07 prot_P04746 + pmet_HMR_8578 -> fructose + maltotriose  (cytosol)
   Genes: AMY1A

41. (No2)
   6.2704e-07 prot_P04745 + pmet_HMR_8576 -> fructose + maltotetraose  (cytosol)
   Genes: AMY1B

42. (No3)
   6.2704e-07 prot_P19961 + pmet_HMR_8576 -> fructose + maltotetraose  (cytosol)
   Genes: AMY1C

43. (No4)
   6.2704e-07 prot_P04746 + pmet_HMR_8576 -> fructose + maltotetraose  (cytosol)
   Genes: AMY1A

44. (No2)
   6.2704e-07 prot_P04745 + pmet_HMR_8574 -> fructose + maltopentaose  (cytosol)
   Genes: AMY1B

45. (No3)
   6.2704e-07 prot_P19961 + pmet_HMR_8574 -> fructose + maltopentaose  (cytosol)
   Genes: AMY1C

46. (No4)
   6.2704e-07 prot_P04746 + pmet_HMR_8574 -> fructose + maltopentaose  (cytosol)
   Genes: AMY1A

47. (No2)
   6.2704e-07 prot_P04745 + pmet_HMR_8572 -> fructose + maltohexaose  (cytosol)
   Genes: AMY1B

48. (No3)
   6.2704e-07 prot_P19961 + pmet_HMR_8572 -> fructose + maltohexaose  (cytosol)
   Genes: AMY1C

49. (No4)
   6.2704e-07 prot_P04746 + pmet_HMR_8572 -> fructose + maltohexaose  (cytosol)
   Genes: AMY1A

50. (No2)
   6.2704e-07 prot_P04745 + pmet_HMR_8570 -> 2 fructose + maltoheptaose  (cytosol)
   Genes: AMY1B

51. (No3)
   6.2704e-07 prot_P19961 + pmet_HMR_8570 -> 2 fructose + maltoheptaose  (cytosol)
   Genes: AMY1C

52. (No4)
   6.2704e-07 prot_P04746 + pmet_HMR_8570 -> 2 fructose + maltoheptaose  (cytosol)
   Genes: AMY1A

53. (No2)
   pmet_HMR_8568 + 6.2704e-07 prot_P04745 -> fructose + maltononaose  (cytosol)
   Genes: AMY1B

54. (No3)
   pmet_HMR_8568 + 6.2704e-07 prot_P19961 -> fructose + maltononaose  (cytosol)
   Genes: AMY1C

55. (No4)
   pmet_HMR_8568 + 6.2704e-07 prot_P04746 -> fructose + maltononaose  (cytosol)
   Genes: AMY1A

56. (arm)
   H2O + maltodecaose -> pmet_HMR_8569  (extracellular)
   Genes: LYZL1 or AMY1B or AMY1C or AMY1A or AMY2B or AMY2A

57. (No1)
   0.018519 prot_Q6UWQ5 [cytosol] + pmet_HMR_8569 [extracellular] -> glucose [extracellular] + maltononaose [extracellular]
   Genes: LYZL1

58. (arm)
   2 H2O + maltononaose -> pmet_HMR_8571  (extracellular)
   Genes: LYZL1 or AMY1B or AMY1C or AMY1A or AMY2B or AMY2A

59. (No1)
   0.018519 prot_Q6UWQ5 [cytosol] + pmet_HMR_8571 [extracellular] -> 2 glucose [extracellular] + maltoheptaose [extracellular]
   Genes: LYZL1

60. (arm)
   H2O + maltoheptaose -> pmet_HMR_8573  (extracellular)
   Genes: LYZL1 or AMY1B or AMY1C or AMY1A or AMY2B or AMY2A

61. (No1)
   0.018519 prot_Q6UWQ5 [cytosol] + pmet_HMR_8573 [extracellular] -> glucose [extracellular] + maltohexaose [extracellular]
   Genes: LYZL1

62. (arm)
   H2O + maltohexaose -> pmet_HMR_8575  (extracellular)
   Genes: LYZL1 or AMY1B or AMY1C or AMY1A or AMY2B or AMY2A

63. (No1)
   0.018519 prot_Q6UWQ5 [cytosol] + pmet_HMR_8575 [extracellular] -> glucose [extracellular] + maltopentaose [extracellular]
   Genes: LYZL1

64. (arm)
   H2O + maltopentaose -> pmet_HMR_8577  (extracellular)
   Genes: LYZL1 or AMY1B or AMY1C or AMY1A or AMY2B or AMY2A

65. (No1)
   0.018519 prot_Q6UWQ5 [cytosol] + pmet_HMR_8577 [extracellular] -> glucose [extracellular] + maltotetraose [extracellular]
   Genes: LYZL1

66. (arm)
   H2O + maltotetraose -> pmet_HMR_8579  (extracellular)
   Genes: LYZL1 or AMY1B or AMY1C or AMY1A or AMY2B or AMY2A

67. (No1)
   0.018519 prot_Q6UWQ5 [cytosol] + pmet_HMR_8579 [extracellular] -> glucose [extracellular] + maltotriose [extracellular]
   Genes: LYZL1

68. (arm)
   H2O + maltotriose -> pmet_HMR_8581  (extracellular)
   Genes: LYZL1 or AMY1B or AMY1C or AMY1A or AMY2B or AMY2A

69. (No1)
   0.018519 prot_Q6UWQ5 [cytosol] + pmet_HMR_8581 [extracellular] -> glucose [extracellular] + maltose [extracellular]
   Genes: LYZL1

70. (arm)
   H2O + maltose -> pmet_HMR_3989  (extracellular)
   Genes: CAPN3 or GAA or GANC or MGAM

71. (No1)
   pmet_HMR_3989 [extracellular] + 7.6313e-07 prot_P20807 [cytosol] -> 2 glucose [extracellular]
   Genes: CAPN3

72. (No2)
   pmet_HMR_3989 [extracellular] + 2.0276e-06 prot_P10253 [cytosol] -> 2 glucose [extracellular]
   Genes: GAA

73. (No3)
   pmet_HMR_3989 [extracellular] + 2.0276e-06 prot_Q8TET4 [cytosol] -> 2 glucose [extracellular]
   Genes: GANC

74. (No4)
   pmet_HMR_3989 [extracellular] + 2.0276e-06 prot_O43451 [cytosol] -> 2 glucose [extracellular]
   Genes: MGAM

75. (No2)
   6.2704e-07 prot_P04745 [cytosol] + pmet_HMR_8581 [extracellular] -> glucose [extracellular] + maltose [extracellular]
   Genes: AMY1B

76. (No3)
   6.2704e-07 prot_P19961 [cytosol] + pmet_HMR_8581 [extracellular] -> glucose [extracellular] + maltose [extracellular]
   Genes: AMY1C

77. (No4)
   6.2704e-07 prot_P04746 [cytosol] + pmet_HMR_8581 [extracellular] -> glucose [extracellular] + maltose [extracellular]
   Genes: AMY1A

78. (No2)
   6.2704e-07 prot_P04745 [cytosol] + pmet_HMR_8579 [extracellular] -> glucose [extracellular] + maltotriose [extracellular]
   Genes: AMY1B

79. (No3)
   6.2704e-07 prot_P19961 [cytosol] + pmet_HMR_8579 [extracellular] -> glucose [extracellular] + maltotriose [extracellular]
   Genes: AMY1C

80. (No4)
   6.2704e-07 prot_P04746 [cytosol] + pmet_HMR_8579 [extracellular] -> glucose [extracellular] + maltotriose [extracellular]
   Genes: AMY1A

81. (No2)
   6.2704e-07 prot_P04745 [cytosol] + pmet_HMR_8577 [extracellular] -> glucose [extracellular] + maltotetraose [extracellular]
   Genes: AMY1B

82. (No3)
   6.2704e-07 prot_P19961 [cytosol] + pmet_HMR_8577 [extracellular] -> glucose [extracellular] + maltotetraose [extracellular]
   Genes: AMY1C

83. (No4)
   6.2704e-07 prot_P04746 [cytosol] + pmet_HMR_8577 [extracellular] -> glucose [extracellular] + maltotetraose [extracellular]
   Genes: AMY1A

84. (No2)
   6.2704e-07 prot_P04745 [cytosol] + pmet_HMR_8575 [extracellular] -> glucose [extracellular] + maltopentaose [extracellular]
   Genes: AMY1B

85. (No3)
   6.2704e-07 prot_P19961 [cytosol] + pmet_HMR_8575 [extracellular] -> glucose [extracellular] + maltopentaose [extracellular]
   Genes: AMY1C

86. (No4)
   6.2704e-07 prot_P04746 [cytosol] + pmet_HMR_8575 [extracellular] -> glucose [extracellular] + maltopentaose [extracellular]
   Genes: AMY1A

87. (No2)
   6.2704e-07 prot_P04745 [cytosol] + pmet_HMR_8573 [extracellular] -> glucose [extracellular] + maltohexaose [extracellular]
   Genes: AMY1B

88. (No3)
   6.2704e-07 prot_P19961 [cytosol] + pmet_HMR_8573 [extracellular] -> glucose [extracellular] + maltohexaose [extracellular]
   Genes: AMY1C

89. (No4)
   6.2704e-07 prot_P04746 [cytosol] + pmet_HMR_8573 [extracellular] -> glucose [extracellular] + maltohexaose [extracellular]
   Genes: AMY1A

90. (No2)
   6.2704e-07 prot_P04745 [cytosol] + pmet_HMR_8571 [extracellular] -> 2 glucose [extracellular] + maltoheptaose [extracellular]
   Genes: AMY1B

91. (No3)
   6.2704e-07 prot_P19961 [cytosol] + pmet_HMR_8571 [extracellular] -> 2 glucose [extracellular] + maltoheptaose [extracellular]
   Genes: AMY1C

92. (No4)
   6.2704e-07 prot_P04746 [cytosol] + pmet_HMR_8571 [extracellular] -> 2 glucose [extracellular] + maltoheptaose [extracellular]
   Genes: AMY1A

93. (No2)
   6.2704e-07 prot_P04745 [cytosol] + pmet_HMR_8569 [extracellular] -> glucose [extracellular] + maltononaose [extracellular]
   Genes: AMY1B

94. (No3)
   6.2704e-07 prot_P19961 [cytosol] + pmet_HMR_8569 [extracellular] -> glucose [extracellular] + maltononaose [extracellular]
   Genes: AMY1C

95. (No4)
   6.2704e-07 prot_P04746 [cytosol] + pmet_HMR_8569 [extracellular] -> glucose [extracellular] + maltononaose [extracellular]
   Genes: AMY1A

96. (No1)
   H2O [lysosome] + maltotriose [lysosome] + 6.2704e-07 prot_P10253 [cytosol] -> glucose [lysosome] + maltose [lysosome]
   Genes: GAA

97. (No1)
   H2O [lysosome] + maltose [lysosome] + 2.0276e-06 prot_P10253 [cytosol] -> 2 glucose [lysosome]
   Genes: GAA

98. (No1)
   8 H2O [extracellular] + starch structure 1 [extracellular] + 6.2704e-07 prot_O43451 [cytosol] -> 8 glucose [extracellular] + starch structure 2 [extracellular]
   Genes: MGAM

99. (No1)
   H2O [extracellular] + starch structure 2 [extracellular] + 2.0276e-06 prot_P14410 [cytosol] -> glucose [extracellular] + maltose [extracellular]
   Genes: SI

100. Alpha-Amylase, Extracellular (Glygn2 -> Glygn4) (arm)
   8 H2O + glycogenin G4G7 -> pmet_AMY2e  (extracellular)
   Genes: (SLC7A9 and SLC3A1) or SLC3A2 or AMY1B or AMY1C or AMY1A or AMY2B or AMY2A

101. Alpha-Amylase, Extracellular (Glygn2 -> Glygn4) (No1)
   pmet_AMY2e [extracellular] + 6.2704e-07 prot_P82251 [cytosol] + 6.2704e-07 prot_Q07837 [cytosol] -> 8 glucose [extracellular] + Glycogen, Structure 4 (Glycogenin-1,6-{2[1,4-Glc], [1,4-Glc]}) [extracellular]
   Genes: SLC7A9 and SLC3A1

102. Oligo-1, 6-Glucosidase (Glygn4 -> Glygn5), Extracellular (No1)
   H2O [extracellular] + Glycogen, Structure 4 (Glycogenin-1,6-{2[1,4-Glc], [1,4-Glc]}) [extracellular] + 2.0276e-06 prot_P14410 [cytosol] -> glucose [extracellular] + Glycogen, Structure 5 (Glycogenin-2[1,4-Glc]) [extracellular]
   Genes: SI

103. Alpha-Amylase, Extracellular (Glygn2 -> Glygn4) (No2)
   pmet_AMY2e [extracellular] + 6.2704e-07 prot_P08195 [cytosol] -> 8 glucose [extracellular] + Glycogen, Structure 4 (Glycogenin-1,6-{2[1,4-Glc], [1,4-Glc]}) [extracellular]
   Genes: SLC3A2

104. Alpha-Amylase, Extracellular (Glygn2 -> Glygn4) (No3)
   6.2704e-07 prot_P04745 [cytosol] + pmet_AMY2e [extracellular] -> 8 glucose [extracellular] + Glycogen, Structure 4 (Glycogenin-1,6-{2[1,4-Glc], [1,4-Glc]}) [extracellular]
   Genes: AMY1B

105. Alpha-Amylase, Extracellular (Glygn2 -> Glygn4) (No4)
   6.2704e-07 prot_P19961 [cytosol] + pmet_AMY2e [extracellular] -> 8 glucose [extracellular] + Glycogen, Structure 4 (Glycogenin-1,6-{2[1,4-Glc], [1,4-Glc]}) [extracellular]
   Genes: AMY1C

106. Alpha-Amylase, Extracellular (Glygn2 -> Glygn4) (No5)
   6.2704e-07 prot_P04746 [cytosol] + pmet_AMY2e [extracellular] -> 8 glucose [extracellular] + Glycogen, Structure 4 (Glycogenin-1,6-{2[1,4-Glc], [1,4-Glc]}) [extracellular]
   Genes: AMY1A

107. Alpha, Alpha-Trehalase (arm)
   H2O + trehalose -> pmet_TREH  (cytosol)
   Genes: TREH or PGGHG

108. Alpha, Alpha-Trehalase (No1)
   6.2704e-07 prot_O43280 + pmet_TREH -> 2 glucose  (cytosol)
   Genes: TREH

109. Alpha, Alpha-Trehalase (No2)
   6.2704e-07 prot_Q32M88 + pmet_TREH -> 2 glucose  (cytosol)
   Genes: PGGHG

110. UDPglucose Pyrophosphohydrolase (arm)
   H2O + UDP-glucose -> pmet_r0093  (extracellular)
   Genes: ENPP3 or ENPP1

111. UDPglucose Pyrophosphohydrolase (No1)
   6.3131e-08 prot_O14638 [cytosol] + pmet_r0093 [extracellular] -> 2 H+ [extracellular] + UMP [extracellular] + glucose-1-phosphate [extracellular]
   Genes: ENPP3

112. UDPglucose Pyrophosphohydrolase (No2)
   6.3131e-08 prot_P22413 [cytosol] + pmet_r0093 [extracellular] -> 2 H+ [extracellular] + UMP [extracellular] + glucose-1-phosphate [extracellular]
   Genes: ENPP1

113. (arm)
   glycogenin + 8 UDP-glucose -> pmet_HMR_5395  (cytosol)
   Genes: GYG2 or GYG1

114. (No1)
   pmet_HMR_5395 + 0.12143 prot_O15488 -> glycogenin G8 + 8 H+ + 8 UDP  (cytosol)
   Genes: GYG2

115. (arm)
   glycogenin G8 + 3 UDP-glucose -> pmet_HMR_5396  (cytosol)
   Genes: GYG2 or GYS1 or GYS2 or GYG1

116. (No1)
   0.045537 prot_O15488 + pmet_HMR_5396 -> glycogenin G11 + 3 H+ + 3 UDP  (cytosol)
   Genes: GYG2

117. (No1)
   glycogenin G11 + 5.0875e-08 prot_Q04446 -> glycogenin G4G7  (cytosol)
   Genes: GBE1

118. (arm)
   glycogenin G4G7 + 3 Pi -> pmet_HMR_5398  (cytosol)
   Genes: PYGM or PYGL or PYGB

119. (No1)
   pmet_HMR_5398 + 5.0875e-08 prot_P11217 -> 3 glucose-1-phosphate + glycogenin G4G4  (cytosol)
   Genes: PYGM

120. (No1)
   1,3-bisphospho-D-glycerate + glucose-1-phosphate + 2.3501e-07 prot_Q6PCE3 -> 3-phospho-D-glycerate + glucose-1,6-bisphosphate  (cytosol)
   Genes: PGM2L1

121. (No1)
   glycogenin G4G4 + 5.0875e-08 prot_P35573 -> glycogenin G7G1  (cytosol)
   Genes: AGL

122. (No1)
   glycogenin G7G1 + H2O + 5.0875e-08 prot_P35573 -> glucose + glycogenin G7  (cytosol)
   Genes: AGL

123. (arm)
   glycogenin G7 + 7 Pi -> pmet_HMR_5401  (cytosol)
   Genes: PYGM or PYGL or PYGB

124. (No1)
   5.0875e-08 prot_P11217 + pmet_HMR_5401 -> 7 glucose-1-phosphate + glycogenin  (cytosol)
   Genes: PYGM

125. (No2)
   5.0875e-08 prot_P06737 + pmet_HMR_5401 -> 7 glucose-1-phosphate + glycogenin  (cytosol)
   Genes: PYGL

126. (No3)
   5.0875e-08 prot_P11216 + pmet_HMR_5401 -> 7 glucose-1-phosphate + glycogenin  (cytosol)
   Genes: PYGB

127. Glycogen Debranching Enzyme (No1)
   glycogenin G4G4 + H2O + 5.0875e-08 prot_P35573 -> glucose + glycogenin G7  (cytosol)
   Genes: AGL

128. (No2)
   pmet_HMR_5398 + 5.0875e-08 prot_P06737 -> 3 glucose-1-phosphate + glycogenin G4G4  (cytosol)
   Genes: PYGL

129. (No3)
   pmet_HMR_5398 + 5.0875e-08 prot_P11216 -> 3 glucose-1-phosphate + glycogenin G4G4  (cytosol)
   Genes: PYGB

130. (No2)
   pmet_HMR_5396 + 1.1574e-05 prot_P13807 -> glycogenin G11 + 3 H+ + 3 UDP  (cytosol)
   Genes: GYS1

131. (No3)
   pmet_HMR_5396 + 1.1574e-05 prot_P54840 -> glycogenin G11 + 3 H+ + 3 UDP  (cytosol)
   Genes: GYS2

132. (No4)
   0.045537 prot_P46976 + pmet_HMR_5396 -> glycogenin G11 + 3 H+ + 3 UDP  (cytosol)
   Genes: GYG1

133. (No2)
   pmet_HMR_5395 + 0.12143 prot_P46976 -> glycogenin G8 + 8 H+ + 8 UDP  (cytosol)
   Genes: GYG1